Aminoacyl-tRNA biosynthesis - Francisella marina
KEGG pathway fmi00970
Organism: Francisella marina (Prokaryotes > Bacteria > other Gammaproteobacteria > Francisella)
Genes are placed on KEGG's reference pathway by orthology. The organism may not use every step.
Class: Genetic Information Processing > Translation

[Reactions]
- L-Tyrosine => L-Tyrosyl-tRNA(Tyr). ATP + L-Tyrosine + tRNA(Tyr) <=> AMP + Diphosphate + L-Tyrosyl-tRNA(Tyr) (R02918, EC 6.1.1.1). Catalysed by tyrosyl-tRNA synthetase: F0R74_02445.
- L-Alanine => L-Alanyl-tRNA. ATP + L-Alanine + tRNA(Ala) <=> AMP + Diphosphate + L-Alanyl-tRNA (R03038, EC 6.1.1.7). Catalysed by alanyl-tRNA synthetase: alaS (F0R74_02855).
- L-Arginine => L-Arginyl-tRNA(Arg). ATP + L-Arginine + tRNA(Arg) <=> AMP + Diphosphate + L-Arginyl-tRNA(Arg) (R03646, EC 6.1.1.19). Catalysed by arginyl-tRNA synthetase: argS (F0R74_01170).
- L-Asparaginyl-tRNA(Asn) => L-Aspartyl-tRNA(Asn). L-Asparaginyl-tRNA(Asn) + L-Glutamate + Orthophosphate + ADP <=> L-Aspartyl-tRNA(Asn) + L-Glutamine + ATP + H2O (R04212, EC 6.3.5.6). Catalysed by aspartyl-tRNA(Asn)/glutamyl-tRNA(Gln) amidotransferase subunit A: gatA (F0R74_07890); aspartyl-tRNA(Asn)/glutamyl-tRNA(Gln) amidotransferase subunit B: gatB (F0R74_07885); aspartyl-tRNA(Asn)/glutamyl-tRNA(Gln) amidotransferase subunit C: gatC (F0R74_07895).
- L-Cysteine => L-Cysteinyl-tRNA(Cys). ATP + L-Cysteine + tRNA(Cys) <=> AMP + Diphosphate + L-Cysteinyl-tRNA(Cys) (R03650, EC 6.1.1.16). Catalysed by cysteinyl-tRNA synthetase: F0R74_09985.
- L-Glutamine => Glutaminyl-tRNA. ATP + L-Glutamine + tRNA(Gln) <=> AMP + Diphosphate + Glutaminyl-tRNA (R03652, EC 6.1.1.18). Catalysed by glutaminyl-tRNA synthetase: F0R74_01100.
- Glutaminyl-tRNA => L-Glutamyl-tRNA(Gln). Glutaminyl-tRNA + L-Glutamate + Orthophosphate + ADP <=> L-Glutamyl-tRNA(Gln) + L-Glutamine + ATP + H2O (R03905, EC 6.3.5.7). Catalysed by aspartyl-tRNA(Asn)/glutamyl-tRNA(Gln) amidotransferase subunit A: gatA; aspartyl-tRNA(Asn)/glutamyl-tRNA(Gln) amidotransferase subunit B: gatB; aspartyl-tRNA(Asn)/glutamyl-tRNA(Gln) amidotransferase subunit C: gatC.
- Glycine => Glycyl-tRNA(Gly). ATP + Glycine + tRNA(Gly) <=> AMP + Diphosphate + Glycyl-tRNA(Gly) (R03654, EC 6.1.1.14). Catalysed by glycyl-tRNA synthetase alpha chain: glyQ (F0R74_01015); glycyl-tRNA synthetase beta chain: F0R74_02575.
- L-Histidine => L-Histidyl-tRNA(His). ATP + L-Histidine + tRNA(His) <=> AMP + Diphosphate + L-Histidyl-tRNA(His) (R03655, EC 6.1.1.21). Catalysed by histidyl-tRNA synthetase: hisS (F0R74_07650).
- L-Isoleucine => L-Isoleucyl-tRNA(Ile). ATP + L-Isoleucine + tRNA(Ile) <=> AMP + Diphosphate + L-Isoleucyl-tRNA(Ile) (R03656, EC 6.1.1.5). Catalysed by isoleucyl-tRNA synthetase: ileS (F0R74_00600).
- L-Leucine => L-Leucyl-tRNA. ATP + L-Leucine + tRNA(Leu) <=> AMP + Diphosphate + L-Leucyl-tRNA (R03657, EC 6.1.1.4). Catalysed by leucyl-tRNA synthetase: F0R74_03255.
- L-Lysine => L-Lysyl-tRNA. ATP + L-Lysine + tRNA(Lys) <=> AMP + Diphosphate + L-Lysyl-tRNA (R03658, EC 6.1.1.6). Catalysed by lysyl-tRNA synthetase, class II: lysS (F0R74_09255).
- L-Methionine => L-Methionyl-tRNA. ATP + L-Methionine + tRNA(Met) <=> AMP + Diphosphate + L-Methionyl-tRNA (R03659, EC 6.1.1.10). Catalysed by methionyl-tRNA synthetase: metG (F0R74_00705).
- L-Methionyl-tRNA + 10-Formyltetrahydrofolate <=> Tetrahydrofolate + N-Formylmethionyl-tRNA (R03940, EC 2.1.2.9). Catalysed by methionyl-tRNA formyltransferase: F0R74_03625.
- L-Phenylalanine => L-Phenylalanyl-tRNA(Phe). ATP + L-Phenylalanine + tRNA(Phe) <=> AMP + Diphosphate + L-Phenylalanyl-tRNA(Phe) (R03660, EC 6.1.1.20). Catalysed by phenylalanyl-tRNA synthetase alpha chain: pheS (F0R74_03175); phenylalanyl-tRNA synthetase beta chain: pheT (F0R74_03180).
- L-Proline => L-Prolyl-tRNA(Pro). ATP + L-Proline + tRNA(Pro) <=> AMP + Diphosphate + L-Prolyl-tRNA(Pro) (R03661, EC 6.1.1.15). Catalysed by prolyl-tRNA synthetase: F0R74_05685.
- L-Serine => L-Seryl-tRNA(Ser). ATP + L-Serine + tRNA(Ser) <=> AMP + Diphosphate + L-Seryl-tRNA(Ser) (R03662, EC 6.1.1.11). Catalysed by seryl-tRNA synthetase: serS (F0R74_01690).
- L-Threonine => L-Threonyl-tRNA(Thr). ATP + L-Threonine + tRNA(Thr) <=> AMP + Diphosphate + L-Threonyl-tRNA(Thr) (R03663, EC 6.1.1.3). Catalysed by threonyl-tRNA synthetase: thrS (F0R74_04665).
- L-Tryptophan => L-Tryptophanyl-tRNA(Trp). ATP + L-Tryptophan + tRNA(Trp) <=> AMP + Diphosphate + L-Tryptophanyl-tRNA(Trp) (R03664, EC 6.1.1.2). Catalysed by tryptophanyl-tRNA synthetase: trpS (F0R74_06405).
- L-Valine => L-Valyl-tRNA(Val). ATP + L-Valine + tRNA(Val) <=> AMP + Diphosphate + L-Valyl-tRNA(Val) (R03665, EC 6.1.1.9). Catalysed by valyl-tRNA synthetase: F0R74_09455.
- L-Aspartate => L-Aspartyl-tRNA(Asp). tRNA(Asp) + L-Aspartate + ATP <=> L-Aspartyl-tRNA(Asp) + Diphosphate + AMP (R05577, EC 6.1.1.12). Catalysed by aspartyl-tRNA synthetase: aspS (F0R74_09055).
- L-Glutamate => L-Glutamyl-tRNA(Glu). tRNA(Glu) + L-Glutamate + ATP <=> L-Glutamyl-tRNA(Glu) + Diphosphate + AMP (R05578, EC 6.1.1.17). Catalysed by glutamyl-tRNA synthetase: gltX (F0R74_09510).
- L-Serine => L-Seryl-tRNA(Sec). ATP + L-Serine + tRNA(Sec) <=> AMP + Diphosphate + L-Seryl-tRNA(Sec) (R08218, EC 6.1.1.11). Catalysed by seryl-tRNA synthetase: serS.

[Other genes on the map]
- F0R74_05330: tRNA-Ile [K14227]
- F0R74_07255: tRNA-Trp [K14235]
